Pathway: Ribosome - Candidatus Rickettsiella viridis
KEGG pathway rvi03010
Organism: Candidatus Rickettsiella viridis (Prokaryotes > Bacteria > other Gammaproteobacteria > Rickettsiella)
The steps and any description are KEGG's general ones. This genome's genes are matched to them by orthology.
Class: Genetic Information Processing > Translation

[Genes]
- rpsA (RVIR1_07750): 30S ribosomal protein S1 [K02945]
- rpsB (RVIR1_08680): 30S ribosomal protein S2 [K02967]
- rpsC (RVIR1_11010): 30S ribosomal protein S3 [K02982]
- rpsD (RVIR1_10830): 30S ribosomal protein S4 [K02986]
- rpsE (RVIR1_10900): 30S ribosomal protein S5 [K02988]
- rpsF (RVIR1_04450): 30S ribosomal protein S6 [K02990]
- rpsG (RVIR1_11110): 30S ribosomal protein S7 [K02992]
- rpsH (RVIR1_10930): 30S ribosomal protein S8 [K02994]
- rpsI (RVIR1_02700): 30S ribosomal protein S9 [K02996]
- rpsJ (RVIR1_11080): 30S ibosomal protein S10 [K02946]
- rpsK (RVIR1_10840): 30S ribosomal protein S11 [K02948]
- rpsL (RVIR1_11120): 30S ribosomal protein S12 [K02950]
- rpsM (RVIR1_10850): 30S ribosomal protein S13 [K02952]
- rpsN (RVIR1_10940): 30S ribosomal protein S14 [K02954]
- rpsO (RVIR1_01610): 30S ribosomal protein S15 [K02956]
- rpsP (RVIR1_12190): 30S ribosomal protein S16 [K02959]
- rpsQ (RVIR1_10980): 30S ribosomal protein S17 [K02961]
- rpsR (RVIR1_04460): 30S ribosomal protein S18 [K02963]
- rpsS (RVIR1_11030): 30S ribosomal protein S19 [K02965]
- rpsT (RVIR1_13900): 30S ribosomal protein S20 [K02968]
- rpsU (RVIR1_10610): 30S ribosomal protein S21 [K02970]
- rplA (RVIR1_11190): 50S ribosomal protein L1 [K02863]
- rplB (RVIR1_11040): 50S ribosomal protein L2 [K02886]
- rplC (RVIR1_11070): 50S ribosomal protein L3 [K02906]
- rplD (RVIR1_11060): 50S ribosomal protein L4 [K02926]
- rplE (RVIR1_10950): 50S ribosomal protein L5 [K02931]
- rplF (RVIR1_10920): 50S ribosomal protein L6 [K02933]
- rplL (RVIR1_11160): 50S ribosomal protein L7/L12 [K02935]
- rplI (RVIR1_04480): 50S ribosomal protein L9 [K02939]
- rplJ (RVIR1_11170): 50S ribosomal protein L10 [K02864]
- rplK (RVIR1_11200): 50S ribosomal protein L11 [K02867]
- rplM (RVIR1_02710): 50S ribosomal protein L13 [K02871]
- rplN (RVIR1_10970): 50S ribosomal protein L14 [K02874]
- rplO (RVIR1_10880): 50S ribosomal protein L15 [K02876]
- rplP (RVIR1_11000): 50S ribosomal protein L16 [K02878]
- rplQ (RVIR1_10810): 50S ribosomal protein L17 [K02879]
- rplR (RVIR1_10910): 50S ribosomal protein L18 [K02881]
- rplS (RVIR1_12220): 50S ribosomal protein L19 [K02884]
- rplT (RVIR1_04900): 50S ribosomal protein L20 [K02887]
- rplU (RVIR1_08820): 50S ribosomal protein L21 [K02888]
- rplV (RVIR1_11020): 50S ribosomal protein L22 [K02890]
- rplW (RVIR1_11050): 50S ribosomal protein L23 [K02892]
- rplX (RVIR1_10960): 50S ribosomal protein L24 [K02895]
- rplY (RVIR1_06900): 50S ribosomal protein L25 [K02897]
- rpmA (RVIR1_08810): 50S ribosomal protein L27 [K02899]
- rpmB (RVIR1_08170): 50S ribosomal protein L28 [K02902]
- rpmC (RVIR1_10990): 50S ribosomal protein L29 [K02904]
- rpmD (RVIR1_10890): 50S ribosomal protein L30 [K02907]
- rpmE (RVIR1_04820): 50S ribosomal protein L31 [K02909]
- rpmF (RVIR1_07470): 50S ribosomal protein L32 [K02911]
- rpmG (RVIR1_08180): 50S ribosomal protein L33 [K02913]
- rpmH (RVIR1_14840): 50S ribosomal protein L34 [K02914]
- rpmI (RVIR1_04890): 50S ribosomal protein L35 [K02916]
- rpmJ (RVIR1_10860): 50S ribosomal protein L36 [K02919]
